L-methionine biosynthesis via salvage pathway in Planctopirus ephydatiae

Class: Amino-acid biosynthesis. Proteins placed by automatic annotation (unreviewed entries).

Sub-pathway: L-methionine from S-methyl-5-thio-alpha-D-ribose 1-phosphate
Step 1 of 6: S-methyl-5-thioribose-1-phosphate isomerase (EC 5.3.1.23). Genes: mtnA (Spb1_20790, A0A518GNW6)
  5-(methylsulfanyl)-alpha-D-ribose 1-phosphate = 5-(methylsulfanyl)-D-ribulose 1-phosphate [RHEA:19989]
